Organism: Brassica rapa
Source: MapMan bin assignment (PLAZA 5.0)

Genes assigned to this bin (2):
- BraA08t33504Z
- BraA01t01193Z

MapMan bin: RNA processing > pre-mRNA splicing > spliceosome-associated non-snRNP MOS4-associated complex (MAC) > associated components > component Bud31
Identifier: 16.2.5.2.9
Parent bin: RNA processing > pre-mRNA splicing > spliceosome-associated non-snRNP MOS4-associated complex (MAC) > associated components
